Shoot gravitropism: development, growth, and architecture of shoot in response to gravity

Organism: Secale cereale
Source: Plant Reactome R-SCR-9924422; GO: gravitropism (GO:0009630)

Inferred computationally, by protein orthology, from the curated rice pathway; names of forms and residue numbers follow that pathway's proteins.

Parent pathway: Gravitropism under normal or artificial gravity environments
Sub-pathways:
- Gravity sensing and statolith sedimentation
- Strigolactone signaling
- Strigolactone-mediated axillary bud dormancy and suppression of tillering
- Shoot (tiller) formation and regulation of tiller angle
- Regulation of lemma joint development and leaf angle by cytokinin

Members (sub-pathways included) (34): SECCE1Rv1G0025680, SECCE1Rv1G0043150, SECCE2Rv1G0064430, SECCE2Rv1G0087440, SECCE2Rv1G0117070, SECCE2Rv1G0117080, SECCE2Rv1G0117260, SECCE3Rv1G0162640, SECCE3Rv1G0171090, SECCE3Rv1G0182980, SECCE3Rv1G0187400, SECCE3Rv1G0212680, SECCE4Rv1G0219020, SECCE4Rv1G0231310, SECCE4Rv1G0239650, SECCE4Rv1G0244430, SECCE4Rv1G0263760, SECCE4Rv1G0269060, SECCE5Rv1G0320110, SECCE5Rv1G0341110, SECCE5Rv1G0345260, SECCE6Rv1G0391310, SECCE6Rv1G0405530, SECCE6Rv1G0405800, SECCE6Rv1G0406970, SECCE7Rv1G0468390, SECCE7Rv1G0470390, SECCE7Rv1G0470770, SECCE7Rv1G0475850, SECCE7Rv1G0490980, SECCE7Rv1G0496410, SECCE7Rv1G0506620, SECCE7Rv1G0507040, SECCEUnv1G0535450